Organism: Streptococcus thermophilus JIM 8232, genome GCF_000253395.1 (Bacilli); 10 of 12 orthologous groups of one pathway present.

- ArgJ, Glutamate N-acetyltransferase (ornithine transacetylase) (COG1364; EC 2.3.1.1;EC 2.3.1.35): STH8232_RS02535 (WP_014621229.1, 397 aa)
  L-glutamate + acetyl-CoA = N-acetyl-L-glutamate + CoA + H(+); N(2)-acetyl-L-ornithine + L-glutamate = N-acetyl-L-glutamate + L-ornithine
- ArgB, N-acetylglutamate kinase (COG0548; EC 2.7.2.8): STH8232_RS02540 (WP_014608052.1, 245 aa)
  N-acetyl-L-glutamate + ATP = N-acetyl-L-glutamyl 5-phosphate + ADP
- ArgC, N-acetyl-gamma-glutamylphosphate reductase (COG0002; EC 1.2.1.38): STH8232_RS02530 (WP_014621228.1, 340 aa)
  N-acetyl-L-glutamate 5-semialdehyde + phosphate + NADP(+) = N-acetyl-L-glutamyl 5-phosphate + NADPH + H(+)
- ArgD, Acetylornithine aminotransferase (COG4992; EC 2.6.1.11;EC 2.6.1.17): STH8232_RS02545 (WP_011680827.1, 376 aa)
  N(2)-acetyl-L-ornithine + 2-oxoglutarate = N-acetyl-L-glutamate 5-semialdehyde + L-glutamate; N-succinyl-(2S,6S)-2,6-diaminopimelate + 2-oxoglutarate = (S)-2-succinylamino-6-oxoheptanedioate + L-glutamate
- ArgE, Acetylornithine deacetylase (COG0624; EC 3.5.1.16): STH8232_RS05660 (WP_014621650.1, 468 aa)
  N(2)-acetyl-L-ornithine + H2O = L-ornithine + acetate
- CarA, Carbamoylphosphate synthase small subunit (COG0505; EC 6.3.5.5): STH8232_RS02825 (WP_011680859.1, 362 aa)
  hydrogencarbonate + L-glutamine + 2 ATP + H2O = carbamoyl phosphate + L-glutamate + 2 ADP + phosphate + 2 H(+)
- CarB, Carbamoylphosphate synthase large subunit (COG0458; EC 6.3.5.5): STH8232_RS02830 (WP_011225627.1, 1059 aa)
  hydrogencarbonate + L-glutamine + 2 ATP + H2O = carbamoyl phosphate + L-glutamate + 2 ADP + phosphate + 2 H(+)
- ArgF, Ornithine carbamoyltransferase (COG0078; EC 2.1.3.3): STH8232_RS03475 (WP_014621346.1, 326 aa)
  carbamoyl phosphate + L-ornithine = L-citrulline + phosphate + H(+)
- ArgG, Argininosuccinate synthase (COG0137; EC 6.3.4.5): STH8232_RS08990 (WP_002953531.1, 399 aa)
  L-citrulline + L-aspartate + ATP = 2-(N(omega)-L-arginino)succinate + AMP + diphosphate + H(+)
- ArgH, Argininosuccinate lyase (COG0165; EC 4.3.2.1): STH8232_RS08985 (WP_002953530.1, 461 aa)
  2-(N(omega)-L-arginino)succinate = fumarate + L-arginine
Not found in this genome: ArgA (COG1246), ArgD (COG0160)

Pathway or system: Arginine biosynthesis.
